# OMERI07G08100 targets

Organism: Oryza meridionalis
Source: PlantRegMap
Method: promoter scan with the factor's binding motif, no further support

Genes with the motif in their promoter (484):
OMERI11G04670, OMERI09G07890, OMERI01G02300, OMERI02G19740, OMERI01G35290, OMERI01G06610, OMERI01G12410, OMERI10G06390, NCRNA_6994, OMERI01G28310, NCRNA_1232, OMERI04G02410, OMERI03G09170, OMERI12G06870, OMERI06G16960, OMERI01G25460, OMERI04G20670, OMERI03G04730, OMERI08G14900, OMERI03G22680, TRNA_102, OMERI01G40480, OMERI02G24500, OMERI03G08490, OMERI07G04920,
OMERI06G27390, OMERI11G00710, OMERI01G36110, OMERI11G08990, OMERI05G08010, OMERI01G02880, NCRNA_668, OMERI01G31270, OMERI06G26310, OMERI06G22160, OMERI12G13200, OMERI03G08890, OMERI04G07100, OMERI02G21650, OMERI03G33350, OMERI10G03940, OMERI01G12200, OMERI04G25340, NCRNA_7033, OMERI01G20470, OMERI01G30930, TRNA_184, OMERI01G21680, OMERI07G21860, OMERI08G17700,
OMERI10G01650, OMERI09G09600, NCRNA_6713, OMERI01G16770, NCRNA_118, OMERI01G30370, OMERI05G07450, NCRNA_1337, OMERI09G07450, OMERI03G10500, OMERI06G11350, OMERI01G40100, OMERI02G23350, OMERI04G02420, OMERI12G13950, OMERI07G09620, OMERI01G30850, OMERI06G05200, OMERI01G28990, OMERI03G28290, OMERI01G14000, OMERI06G11270, OMERI03G30240, OMERI11G01480, OMERI07G15120,
OMERI01G40740, OMERI01G23670, OMERI04G22050, OMERI12G02860, OMERI03G23730, OMERI02G13600, NCRNA_195, TRNA_232, OMERI08G06360, OMERI11G05150, OMERI05G14070, OMERI02G19690, OMERI01G11970, OMERI11G19470, OMERI05G04450, OMERI11G01990, OMERI04G08210, OMERI01G20080, OMERI07G02980, OMERI12G01870, OMERI12G00520, OMERI03G31300, OMERI01G02400, OMERI03G37220, OMERI03G24810,
OMERI03G22150, OMERI11G06490, OMERI11G02750, NCRNA_922, OMERI01G09560, OMERI11G03940, OMERI05G06280, OMERI02G29070, OMERI04G15950, OMERI10G10880, OMERI03G33420, OMERI09G07100, OMERI03G10960, OMERI05G13050, OMERI06G00730, OMERI03G34480, OMERI01G16740, OMERI06G18280, OMERI03G36750, OMERI12G02560, OMERI03G34030, NCRNA_1285, OMERI05G03200, OMERI04G19880, OMERI04G21430,
OMERI01G37510, OMERI01G19460, OMERI06G03030, OMERI02G02410, OMERI02G07570, OMERI03G20940, OMERI01G28690, NCRNA_321, OMERI02G09030, NCRNA_527, OMERI10G03490, OMERI05G04210, OMERI02G26340, OMERI11G16370, OMERI10G04450, OMERI03G02280, OMERI06G25330, OMERI11G08350, OMERI07G10300, OMERI05G10530, OMERI03G16590, OMERI08G18340, OMERI07G04930, OMERI03G22190, OMERI01G01440,
OMERI05G05830, NCRNA_846, OMERI03G25440, OMERI01G16130, OMERI07G16320, OMERI09G14020, NCRNA_887, OMERI06G01080, OMERI01G04210, OMERI02G35380, OMERI01G33550, OMERI01G14450, OMERI11G02360, OMERI01G07970, OMERI04G05540, OMERI07G06710, OMERI01G25090, OMERI07G06380, OMERI06G13580, OMERI03G20740, OMERI08G00620, OMERI08G13060, OMERI04G14090, NCRNA_1409, OMERI03G35700,
NCRNA_22, OMERI03G11450, OMERI06G09540, OMERI02G02300, OMERI01G32600, OMERI02G08060, OMERI11G12610, OMERI06G07450, OMERI01G08380, OMERI07G21970, OMERI01G13980, OMERI01G07920, OMERI06G24590, OMERI03G10420, OMERI06G09230, OMERI02G21630, OMERI05G21200, OMERI10G01760, OMERI03G14610, OMERI07G10380, OMERI01G21690, OMERI10G14950, OMERI04G05780, OMERI07G14080, OMERI02G22590,
OMERI10G06410, OMERI02G22830, OMERI09G03270, OMERI03G14180, OMERI01G39890, OMERI02G13310, OMERI03G31320, OMERI08G03170, TRNA_186, OMERI03G26180, OMERI02G07940, OMERI04G03010, OMERI11G15140, NCRNA_1065, OMERI05G11560, OMERI03G37080, OMERI12G06360, OMERI01G02660, OMERI12G09790, OMERI06G26220, OMERI04G13030, OMERI05G02140, NCRNA_16, OMERI05G04060, OMERI06G27230,
OMERI01G32200, OMERI10G10080, OMERI05G22800, OMERI06G26860, OMERI10G06400, OMERI09G02660, OMERI08G09030, NCRNA_1424, OMERI07G05500, OMERI10G06690, OMERI04G21560, OMERI04G19890, OMERI06G09980, OMERI02G04260, OMERI09G07370, OMERI03G33490, OMERI05G03160, OMERI12G05910, OMERI01G21250, OMERI02G02120, OMERI08G10160, OMERI03G30250, OMERI09G02560, OMERI09G05460, OMERI10G03710,
OMERI01G26130, OMERI08G17430, OMERI10G01620, OMERI01G26120, OMERI06G19720, OMERI09G07150, OMERI12G03490, OMERI07G17430, OMERI03G22920, OMERI02G04980, OMERI05G02300, OMERI07G06440, NCRNA_1230, OMERI11G04150, OMERI02G17350, OMERI06G01330, OMERI02G25790, OMERI08G07340, OMERI01G02080, OMERI05G16210, OMERI06G19890, NCRNA_6992, OMERI09G01780, NCRNA_669, OMERI01G04860,
OMERI12G13870, OMERI02G16100, OMERI03G30160, OMERI08G00100, OMERI08G10080, TRNA_473, OMERI11G11560, OMERI07G14130, OMERI03G12620, OMERI01G02680, OMERI07G10090, OMERI03G23770, OMERI12G12240, OMERI06G11340, OMERI11G15150, LIP1, OMERI10G04660, OMERI04G12390, OMERI11G01980, OMERI08G13300, OMERI01G37660, OMERI04G14780, OMERI02G21980, OMERI08G13400, OMERI07G15520,
OMERI02G29600, OMERI08G07200, OMERI08G01520, OMERI05G16220, OMERI03G14350, OMERI06G28250, OMERI06G22250, OMERI06G02570, OMERI09G06540, OMERI12G09920, OMERI05G15050, OMERI01G11600, OMERI06G04230, OMERI02G00130, OMERI09G07070, OMERI01G09210, NCRNA_7118, OMERI10G13640, TRNA_15, OMERI03G32410, OMERI01G03460, OMERI03G33500, OMERI04G17560, OMERI04G24090, OMERI08G09230,
OMERI05G21210, OMERI03G38000, OMERI01G03260, NCRNA_6729, OMERI03G00030, OMERI04G25400, OMERI07G19900, OMERI01G29030, OMERI01G16370, OMERI02G00260, OMERI11G07740, OMERI06G03740, OMERI07G09040, OMERI06G05730, OMERI02G22640, OMERI05G18530, OMERI05G17890, OMERI07G05450, OMERI04G06610, OMERI03G25300, OMERI01G05640, OMERI09G05000, OMERI06G18290, OMERI10G12360, OMERI12G01230,
OMERI07G00910, OMERI03G36690, OMERI12G14210, OMERI03G25730, OMERI03G11840, OMERI05G09470, OMERI08G02720, OMERI01G40750, OMERI01G19580, OMERI01G09510, OMERI06G27950, OMERI08G15090, OMERI07G00540, OMERI09G12830, OMERI04G23990, OMERI09G13100, OMERI01G25630, OMERI04G25970, OMERI03G22160, OMERI02G25070, OMERI04G20580, OMERI04G25070, OMERI02G25680, OMERI02G34790, OMERI07G17690,
OMERI06G26990, OMERI01G07880, OMERI05G22810, TRNA_224, OMERI08G05190, OMERI07G02480, OMERI02G30760, OMERI03G01890, OMERI09G04620, OMERI11G02700, OMERI11G19180, OMERI01G21110, OMERI02G07560, OMERI05G10290, OMERI12G07420, OMERI01G03770, OMERI09G08420, OMERI03G32420, OMERI07G05940, OMERI12G04460, OMERI03G35430, NCRNA_44, OMERI02G08170, OMERI03G34170, OMERI09G11570,
OMERI06G00540, OMERI07G05690, NCRNA_284, OMERI01G39710, OMERI10G10380, OMERI02G23330, OMERI09G01080, OMERI05G06460, OMERI01G15140, OMERI07G13270, OMERI02G31710, OMERI10G03610, OMERI08G12590, OMERI06G20980, NCRNA_293, OMERI03G32440, OMERI04G17920, OMERI04G14060, OMERI12G04020, OMERI05G19610, OMERI09G09590, OMERI10G13400, NCRNA_847, OMERI08G10310, OMERI04G21580,
OMERI12G13140, OMERI12G11570, OMERI01G18280, OMERI09G04590, OMERI02G13630, OMERI01G05930, OMERI02G27970, OMERI04G06420, OMERI06G22030, OMERI11G04900, OMERI03G16900, OMERI06G19080, OMERI02G32980, OMERI03G04230, OMERI02G35030, OMERI05G04710, OMERI10G08440, OMERI12G10420, OMERI01G08050, OMERI02G30750, OMERI04G06270, OMERI10G05620, OMERI04G25390, OMERI04G01420, OMERI01G30010,
OMERI05G03940, OMERI01G06250, OMERI11G17600, OMERI08G10360, OMERI01G10280, OMERI01G11030, OMERI12G01350, OMERI03G03780, OMERI02G35510, OMERI03G30230, OMERI12G12680, OMERI11G19580, OMERI04G13690, OMERI02G11660, OMERI09G04260, OMERI06G23730, OMERI01G21670, OMERI12G13020, OMERI03G03590, OMERI01G16320, OMERI08G01750, OMERI02G04650, OMERI02G20240, OMERI03G12340, OMERI01G20370,
OMERI01G09570, OMERI08G13390, OMERI04G18820, OMERI02G24390, OMERI03G09470, OMERI02G30430, OMERI01G19600, OMERI10G02770, OMERI01G22930
